Protoheme degradation in Theropithecus gelada

Class: Porphyrin-containing compound metabolism. Proteins placed by automatic annotation (unreviewed entries).

Member: biliverdin reductase (EC 1.3.1.24). Genes: BLVRA (A0A8D2F972)
  (4Z,15Z)-bilirubin IXalpha + NAD(+) = biliverdin IXalpha + NADH + H(+) [RHEA:15797]
  (4Z,15Z)-bilirubin IXalpha + NADP(+) = biliverdin IXalpha + NADPH + H(+) [RHEA:15793]
